Choline degradation in Streptococcus merionis

Class: Amine and polyamine metabolism. Proteins placed by automatic annotation (unreviewed entries).

Member: choline trimethylamine-lyase (EC 4.3.99.4). Genes: csdB (SAMEA4412692_02069, A0A239SZM8)
  choline = trimethylamine + acetaldehyde [RHEA:35095]
Member. Genes: hpdA_3 (SAMEA4412692_02070, A0A239T266)
  glycyl-[protein] + reduced [flavodoxin] + S-adenosyl-L-methionine = glycin-2-yl radical-[protein] + semiquinone [flavodoxin] + 5'-deoxyadenosine + L-methionine + H(+) [RHEA:61976]
